Nucleotide excision repair - Pseudophryne corroboree (corroboree frog)
KEGG pathway pcob03420
Organism: Pseudophryne corroboree (corroboree frog) (Eukaryotes > Animals > Amphibians > Anura)
Derived from the reference map by orthology, which does not show that the pathway is active here.
Class: Genetic Information Processing > Replication and repair

Nucleotide excision repair (NER) is a mechanism to recognize and repair bulky DNA damage caused by compounds, environmental carcinogens, and exposure to UV-light. In humans hereditary defects in the NER pathway are linked to at least three diseases: xeroderma pigmentosum (XP), Cockayne syndrome (CS), and trichothiodystrophy (TTD). The repair of damaged DNA involves at least 30 polypeptides within two different sub-pathways of NER known as transcription-coupled repair (TCR-NER) and global genome repair (GGR-NER). TCR refers to the expedited repair of lesions located in the actively transcribed strand of genes by RNA polymerase II (RNAP II). In GGR-NER the first step of damage recognition involves XPC-hHR23B complex together with XPE complex (in prokaryotes, uvrAB complex). The following steps of GGR-NER and TCR-NER are similar.

Genes
CDK7 (135057642): cyclin-dependent kinase 7 [K02202; EC 2.7.11.22, 2.7.11.23]
POLE (134889670): DNA polymerase epsilon subunit 1 [K02324; EC 2.7.7.7]
POLE2 (134980639): DNA polymerase epsilon subunit 2 [K02325; EC 2.7.7.7]
134948306: DNA polymerase epsilon subunit 3 [K02326; EC 2.7.7.7]
POLD1 (134965974): DNA polymerase delta subunit 1 [K02327; EC 2.7.7.7]
POLD2 (134936712): DNA polymerase delta subunit 2 [K02328]
POLR2A (135030675): DNA-directed RNA polymerase II subunit RPB1 [K03006; EC 2.7.7.6]
134966081: DNA-directed RNA polymerases I, II, and III subunit RPABC5 [K03007]
POLR2L (134969065): DNA-directed RNA polymerases I, II, and III subunit RPABC5 [K03007]
135030521: DNA-directed RNA polymerase II subunit RPB11 [K03008]
POLR2B (134908942): DNA-directed RNA polymerase II subunit RPB2 [K03010; EC 2.7.7.6]
POLR2E (134902073): DNA-directed RNA polymerases I, II, and III subunit RPABC1 [K03013]
POLR2F (134958158): DNA-directed RNA polymerases I, II, and III subunit RPABC2 [K03014]
POLR2H (134909604): DNA-directed RNA polymerases I, II, and III subunit RPABC3 [K03016]
GTF2H1 (134970340): transcription initiation factor TFIIH subunit 1 [K03141]
135059276: transcription initiation factor TFIIH subunit 2 [K03142]
GTF2H4 (135008947): transcription initiation factor TFIIH subunit 4 [K03144]
RBX1 (134956973): E3 ubiquitin-protein ligase RBX1 [K03868; EC 2.3.2.32]
PCNA (134936796): proliferating cell nuclear antigen [K04802]
RPA1 (135050022): replication factor A1 [K07466]
CUL4B (134948940): cullin 4 [K10609]
CUL4A (135019691): cullin 4 [K10609]
DDB1 (134968851): DNA damage-binding protein 1 [K10610]
RPA3 (134927184): replication factor A3 [K10740]
RFC4 (134909462): replication factor C subunit 2/4 [K10755]
RFC2 (135027442): replication factor C subunit 2/4 [K10755]
RFC3 (135004211): replication factor C subunit 3/5 [K10756]
RFC5 (135065067): replication factor C subunit 3/5 [K10756]
RAD23B (134899004): UV excision repair protein RAD23 [K10839]
ERCC3 (134944994): DNA excision repair protein ERCC-3 [K10843; EC 5.6.2.4]
ERCC2 (134949699): DNA excision repair protein ERCC-2 [K10844; EC 5.6.2.3]
GTF2H5 (134910058): TFIIH basal transcription factor complex TTD-A subunit [K10845]
XPA (134905868): DNA-repair protein complementing XP-A cells [K10847]
ERCC4 (134945195): DNA excision repair protein ERCC-4 [K10848; EC 3.1.-.-]
